Organism: Mucilaginibacter conchicola. Proteins placed by automatic annotation (unreviewed entries).

Sub-pathway: sulfite from sulfate
Step 2 of 3: adenylyl-sulfate kinase (EC 2.7.1.25). Genes: cysC (D0C36_00145, A0A372P059)
  adenosine 5'-phosphosulfate + ATP = 3'-phosphoadenylyl sulfate + ADP + H(+) [RHEA:24152]

Pathway: hydrogen sulfide biosynthesis (sulfur metabolism) in Mucilaginibacter conchicola.
